Reactions with no subsystem in Schizosaccharomyces pombe (part 11 of 17)
Subsystem of ecModel_batch (Yeast-Species-GEMs, ec_Schizosaccharomyces_pombe_GEM), a genome-scale metabolic model of Schizosaccharomyces pombe. It holds 3522 reactions and 790 genes.

- 61.5881 prot_pool -> prot_Q9UT35 in the cytoplasm. draw_prot_Q9UT35, encoded by GDA1.
- H2O [Golgi] + UDP [Golgi] + 7.2527e-08 prot_Q9UT35 [cytoplasm] -> H+ [Golgi] + phosphate [Golgi] + UMP [Golgi]. nucleoside diphosphatase (No1), encoded by GDA1.
- GDP [Golgi] + H2O [Golgi] + 7.2527e-08 prot_Q9UT35 [cytoplasm] -> GMP [Golgi] + H+ [Golgi] + phosphate [Golgi]. nucleoside-diphosphatase (GDP), Golgi (No1), encoded by GDA1.
- GDP-alpha-D-mannose [cytoplasm] + GMP [Golgi] -> GDP-alpha-D-mannose [Golgi] + GMP [cytoplasm]. GDP-mannose antiport, encoded by VRG4.
- GDP-alpha-D-mannose [Golgi] -> GDP-alpha-D-mannose [cytoplasm]. GDP-alpha-D-mannose transport (reversible), encoded by VRG4.
- GDP-alpha-D-mannose [cytoplasm] -> GDP-alpha-D-mannose [Golgi]. GDP-alpha-D-mannose transport, encoded by VRG4.
- 71.856 prot_pool -> prot_Q9UT42 in the cytoplasm. draw_prot_Q9UT42, encoded by LSB6.
- 176.723 prot_pool -> prot_Q9UT43 in the cytoplasm. draw_prot_Q9UT43, encoded by DNF3.
- H2O [endoplasmic reticulum membrane] + ATP [endoplasmic reticulum membrane] + phospholipid [endoplasmic reticulum membrane] + 6.8083e-06 prot_Q9UT43 [cytoplasm] -> H+ [endoplasmic reticulum membrane] + phosphate [endoplasmic reticulum membrane] + phospholipid [Golgi membrane] + ADP [endoplasmic reticulum membrane]. Probable phospholipid-transporting ATPase DNF3 (EC 3.6.3.1) (Aminophospholipid translocase) (APT) (Phospholipid translocase) (PLT) (No1), encoded by DNF3.
- 48.7064 prot_pool -> prot_Q9UT44 in the cytoplasm. draw_prot_Q9UT44, encoded by PRO2.
- 109.742 prot_pool -> prot_Q9UT45 in the cytoplasm. draw_prot_Q9UT45, encoded by DSE4.
- 42.1487 prot_pool -> prot_Q9UT53 in the cytoplasm. draw_prot_Q9UT53, encoded by NMA1.
- 41.5308 prot_pool -> prot_Q9UT60 in the cytoplasm. draw_prot_Q9UT60, encoded by XDH_SCHPO.
- 122.436 prot_pool -> prot_Q9UT61 in the cytoplasm. draw_prot_Q9UT61, encoded by AMS1.
- H2O [vacuole] + 2-O-(6-phospho-alpha-D-mannosyl)-D-glycerate [vacuole] + 0.0001634 prot_Q9UT61 [cytoplasm] -> D-mannose 6-phosphate [vacuole] + D-Glycerate [vacuole]. 2-O-(6-phospho-alpha-D-mannosyl)-D-glycerate 6-phosphomannohydrolase (No1), encoded by AMS1.
- D-mannose 6-phosphate [vacuole] -> D-mannose 6-phosphate [cytoplasm]. D-mannose 6-phosphate transport (reversible), no gene assigned.
- D-mannose 6-phosphate [cytoplasm] -> D-mannose 6-phosphate [vacuole]. D-mannose 6-phosphate transport, no gene assigned.
- D-mannose 6-phosphate [cytoplasm] -> D-mannose 6-phosphate [extracellular]. Mannose 6-phosphate transport via diffusion (extracellular to periplasm) (reversible), no gene assigned.
- D-mannose 6-phosphate [extracellular] -> D-mannose 6-phosphate [cytoplasm]. Mannose 6-phosphate transport via diffusion (extracellular to periplasm), no gene assigned.
- H2O [vacuole] + alpha-D-mannoside [vacuole] + 0.0001634 prot_Q9UT61 [cytoplasm] -> alpha-D-mannopyranose [vacuole] + non glycosylated sugar acceptor [vacuole]. Alpha-mannosidase (EC 3.2.1.24) (Alpha-D-mannoside mannohydrolase) (No1), encoded by AMS1.
- 58.607 prot_pool -> prot_Q9UT77 in the cytoplasm. draw_prot_Q9UT77, encoded by PET112.
- 47.3217 prot_pool -> prot_Q9UT88 in the cytoplasm. draw_prot_Q9UT88, encoded by ERG8.
- 43.5002 prot_pool -> prot_Q9UT98 in the cytoplasm. draw_prot_Q9UT98, encoded by POS5.
- 54.1795 prot_pool -> prot_Q9UTB2 in the cytoplasm. draw_prot_Q9UTB2, encoded by DIA4.
- 51.6037 prot_pool -> prot_Q9UTB3 in the cytoplasm. draw_prot_Q9UTB3, encoded by DEG1.
- 46.1114 prot_pool -> prot_Q9UTD0 in the cytoplasm. draw_prot_Q9UTD0, encoded by FOL3.
- 36.2439 prot_pool -> prot_Q9UTE2 in the cytoplasm. draw_prot_Q9UTE2, encoded by HEM13.
- 38.3366 prot_pool -> prot_Q9UTF7 in the cytoplasm. draw_prot_Q9UTF7, encoded by ELO2.
- 34.2383 prot_pool -> prot_Q9UTG1 in the cytoplasm. draw_prot_Q9UTG1, encoded by PNP1.
- 38.0408 prot_pool -> prot_Q9UTG6 in the cytoplasm. draw_prot_Q9UTG6, encoded by FMT1.
- 37.5517 prot_pool -> prot_Q9UTI0 in the cytoplasm. draw_prot_Q9UTI0, encoded by URA4.
- 20.305 prot_pool -> prot_Q9UTI3 in the cytoplasm. draw_prot_Q9UTI3, encoded by ARD1.
- 41.5562 prot_pool -> prot_Q9UTI6 in the cytoplasm. draw_prot_Q9UTI6, encoded by ECT1.
- 69.8928 prot_pool -> prot_Q9UTI7 in the cytoplasm. draw_prot_Q9UTI7, encoded by CDC21.
- 29.2227 prot_pool -> prot_Q9UTJ2 in the cytoplasm. draw_prot_Q9UTJ2, encoded by SEC53.
- 70.4655 prot_pool -> prot_Q9UTJ7 in the cytoplasm. draw_prot_Q9UTJ7, encoded by SDH1.
- 46.6936 prot_pool -> prot_Q9UTK3 in the cytoplasm. draw_prot_Q9UTK3, encoded by NPT1.
- 52.0103 prot_pool -> prot_Q9UTK9 in the cytoplasm. draw_prot_Q9UTK9, encoded by YLR345W.
- ATP + beta-D-Fructose 6-phosphate + 0.00062143 prot_Q9UTK9 -> ADP + beta-D-fructose 2,6-bisphosphate + H+ in the cytoplasm. ATP:D-fructose-6-phosphate 2-phosphotransferase (No1), encoded by YLR345W.
- 29.3288 prot_pool -> prot_Q9UTL3 in the cytoplasm. draw_prot_Q9UTL3, encoded by RKI1.
- 52.1774 prot_pool -> prot_Q9UTL4 in the cytoplasm. draw_prot_Q9UTL4, encoded by GWT1.
- 48.9732 prot_pool -> prot_Q9UTM9 in the cytoplasm. draw_prot_Q9UTM9, encoded by FAP2_SCHPO.
- 27.0141 prot_pool -> prot_Q9UTQ1 in the cytoplasm. draw_prot_Q9UTQ1, encoded by PDX3.
- 45.9292 prot_pool -> prot_Q9UTR6 in the cytoplasm. draw_prot_Q9UTR6, encoded by OCH1.
- 20.2215 prot_pool -> prot_Q9UU88 in the cytoplasm. draw_prot_Q9UU88, encoded by FAP7.
- 20.9777 prot_pool -> prot_Q9UU89 in the cytoplasm. draw_prot_Q9UU89, encoded by HAM1.
- H2O + ribonucleoside 5'-triphosphate + 6.1866e-07 prot_Q9UU89 -> diphosphate + H+ + ribonucleoside 5'-phosphate in the cytoplasm. nucleoside-triphosphate diphosphohydrolase (No1), encoded by HAM1.
- dTTP + H2O + 6.1866e-07 prot_Q9UU89 -> diphosphate + dTMP + H+ in the cytoplasm. dTTP diphosphohydrolase (No1), encoded by HAM1.
- dTMP + H2O -> phosphate + thymidine in the cytoplasm. 5'-nucleotidase (dTMP), no gene assigned.
- ATP + thymidine -> ADP + dTMP + H+ in the cytoplasm. thymidine kinase (ATP:thymidine), no gene assigned.
- thymidine [cytoplasm] -> thymidine [extracellular]. thymidine transport (reversible), no gene assigned.
- thymidine [extracellular] -> thymidine [cytoplasm]. thymidine transport, no gene assigned.
- H2O + 2'-deoxyribonucleoside 5'-triphosphate + 6.1866e-07 prot_Q9UU89 -> diphosphate + H+ + 2'-deoxyribonucleoside 5'-phosphate in the cytoplasm. Inosine triphosphate pyrophosphatase (ITPase) (Inosine triphosphatase) (EC 3.6.1.9) (Hydroxylaminopurine sensitivity protein 1) (Non-canonical purine NTP pyrophosphatase) (Non-standard purine NTP pyrophosphatase) (Nucleoside-triphosphate diphosphatase) (Nucleoside-triphosphate pyrophosphatase) (NTPase) (No1), encoded by HAM1.
- diphosphate + H+ + 2'-deoxyribonucleoside 5'-phosphate + 3.5162e-06 prot_Q9UU89 -> H2O + 2'-deoxyribonucleoside 5'-triphosphate in the cytoplasm. Inosine triphosphate pyrophosphatase (ITPase) (Inosine triphosphatase) (EC 3.6.1.9) (Hydroxylaminopurine sensitivity protein 1) (Non-canonical purine NTP pyrophosphatase) (Non-standard purine NTP pyrophosphatase) (Nucleoside-triphosphate diphosphatase) (Nucleoside-triphosphate pyrophosphatase) (NTPase) (reversible) (No1), encoded by HAM1.
- 31.192 prot_pool -> prot_Q9UUA6 in the cytoplasm. draw_prot_Q9UUA6, encoded by DPP1.
- 17.1877 prot_pool -> prot_Q9UUB1 in the cytoplasm. draw_prot_Q9UUB1, encoded by RIB4.
- 33.9135 prot_pool -> prot_Q9UUB4 in the cytoplasm. draw_prot_Q9UUB4, encoded by ADE1.
- 130.86 prot_pool -> prot_Q9UUE1 in the cytoplasm. draw_prot_Q9UUE1, encoded by PYC2.
- 67.4934 prot_pool -> prot_Q9UUE6 in the cytoplasm. draw_prot_Q9UUE6, encoded by KRS1.
- 88.8798 prot_pool -> prot_Q9UUF2 in the cytoplasm. draw_prot_Q9UUF2, encoded by MES1.
- 230.558 prot_pool -> prot_Q9UUG0 in the cytoplasm. draw_prot_Q9UUG0, encoded by FAS1.
- 69.4842 prot_pool -> prot_Q9UUG2 in the cytoplasm. draw_prot_Q9UUG2, encoded by YFT6_SCHPO.
- 35.8022 prot_pool -> prot_Q9UUH4 in the cytoplasm. draw_prot_Q9UUH4, encoded by ERG25.
- 100.66 prot_pool -> prot_Q9UUI7 in the cytoplasm. draw_prot_Q9UUI7, encoded by TSL1.
- 57.9157 prot_pool -> prot_Q9UUJ9 in the cytoplasm. draw_prot_Q9UUJ9, encoded by ACH1.
- 22.2517 prot_pool -> prot_Q9UUK7 in the cytoplasm. draw_prot_Q9UUK7, encoded by ADE8.
- 42.8073 prot_pool -> prot_Q9Y7J0 in the cytoplasm. draw_prot_Q9Y7J0, encoded by NPY1.
- 43.3345 prot_pool -> prot_Q9Y7J3 in the cytoplasm. draw_prot_Q9Y7J3, encoded by YNL092W.
- 38.7139 prot_pool -> prot_Q9Y7N4 in the cytoplasm. draw_prot_Q9Y7N4, encoded by OXDA_SCHPO.
- H2O + oxygen + D-aspartate + 4.1459e-05 prot_Q9Y7N4 -> ammonium + hydrogen peroxide + oxaloacetate in the cytoplasm. D-Aspartate:oxygen oxidoreductase (deaminating) (No1), encoded by OXDA_SCHPO.
- 22.8608 prot_pool -> prot_Q9Y7P0 in the cytoplasm. draw_prot_Q9Y7P0, encoded by RIB5.
- 62.5456 prot_pool -> prot_Q9Y7P3 in the cytoplasm. draw_prot_Q9Y7P3, encoded by TGL3.
- 27.0162 prot_pool -> prot_Q9Y7Q2 in the cytoplasm. draw_prot_Q9Y7Q2, encoded by URE2.
- 35.7868 prot_pool -> prot_Q9Y7R8 in the cytoplasm. draw_prot_Q9Y7R8, encoded by MDH1.
- 57.4245 prot_pool -> prot_Q9Y7T6 in the cytoplasm. draw_prot_Q9Y7T6, encoded by SEC59.
- 23.9915 prot_pool -> prot_Q9Y7U3 in the cytoplasm. draw_prot_Q9Y7U3, encoded by GEP4.
- 39.233 prot_pool -> prot_Q9Y7X5 in the cytoplasm. draw_prot_Q9Y7X5, encoded by GAL10.
- 43.1301 prot_pool -> prot_Q9Y7Y4 in the cytoplasm. draw_prot_Q9Y7Y4, encoded by COX10.
- 92.0717 prot_pool -> prot_Q9Y7Y8 in the cytoplasm. draw_prot_Q9Y7Y8, encoded by GLN4.
- 53.5743 prot_pool -> prot_Q9Y7Z9 in the cytoplasm. draw_prot_Q9Y7Z9, encoded by COQ6.
- 34.6749 prot_pool -> prot_Q9Y814 in the cytoplasm. draw_prot_Q9Y814, encoded by HTD2.
- 3-hydroxybutanoyl-ACP [mitochondrion] + 0.00019425 prot_Q9Y814 [cytoplasm] -> H2O [mitochondrion] + trans-but-2-enoyl-ACP [mitochondrion]. 3-hydroxyacyl-thioester dehydratase (trans-but-2-enoyl-ACP) (No1), encoded by HTD2.
- H2O [mitochondrion] + trans-but-2-enoyl-ACP [mitochondrion] + 0.00019425 prot_Q9Y814 [cytoplasm] -> 3-hydroxybutanoyl-ACP [mitochondrion]. 3-hydroxyacyl-thioester dehydratase (trans-but-2-enoyl-ACP) (reversible) (No1), encoded by HTD2.
- 3-hydroxyhexanoyl-ACP [mitochondrion] + 0.00019425 prot_Q9Y814 [cytoplasm] -> H2O [mitochondrion] + trans-hex-2-enoyl-ACP [mitochondrion]. 3-hydroxyacyl-thioester dehydratase (trans-hex-2-enoyl-ACP) (No1), encoded by HTD2.
- H2O [mitochondrion] + trans-hex-2-enoyl-ACP [mitochondrion] + 0.00019425 prot_Q9Y814 [cytoplasm] -> 3-hydroxyhexanoyl-ACP [mitochondrion]. 3-hydroxyacyl-thioester dehydratase (trans-hex-2-enoyl-ACP) (reversible) (No1), encoded by HTD2.
- 3-hydroxyoctanoyl-ACP [mitochondrion] + 0.00019425 prot_Q9Y814 [cytoplasm] -> H2O [mitochondrion] + trans-oct-2-enoyl-ACP [mitochondrion]. 3-hydroxyacyl-thioester dehydratase (trans-oct-2-enoyl-ACP) (No1), encoded by HTD2.
- H2O [mitochondrion] + trans-oct-2-enoyl-ACP [mitochondrion] + 0.00019425 prot_Q9Y814 [cytoplasm] -> 3-hydroxyoctanoyl-ACP [mitochondrion]. 3-hydroxyacyl-thioester dehydratase (trans-oct-2-enoyl-ACP) (reversible) (No1), encoded by HTD2.
- 46.2922 prot_pool -> prot_Q9Y823 in the cytoplasm. draw_prot_Q9Y823, encoded by LYS21.
- 54.6835 prot_pool -> prot_Q9Y827 in the cytoplasm. draw_prot_Q9Y827, encoded by TGL4.
- geranylgeranyl diphosphate + isopentenyl diphosphate -> diphosphate + pentaprenyl diphosphate in the cytoplasm. geranylgeranyltranstransferase, no gene assigned.
- pentaprenyl diphosphate [cytoplasm] -> pentaprenyl diphosphate [mitochondrion]. pentaprenyl diphosphate transport, no gene assigned.
- pentaprenyl diphosphate [mitochondrion] -> pentaprenyl diphosphate [cytoplasm]. pentaprenyl diphosphate transport (reversible), no gene assigned.
- alpha-D-glucosamine 6-phosphate + H2O -> ammonium + D-fructose 6-phosphate in the cytoplasm. glucosamine-6-phosphate deaminase, no gene assigned.
- D-fructose 6-phosphate -> D-tagatofuranose 6-phosphate in the cytoplasm. D-tagatose 6-phosphate 4-epimerase (reversible), no gene assigned.
- D-tagatofuranose 6-phosphate -> D-fructose 6-phosphate in the cytoplasm. D-tagatose 6-phosphate 4-epimerase, no gene assigned.
- 2 glutathione + hydrogen peroxide -> glutathione disulfide + 2 H2O in the mitochondrion. glutathione peroxidase, mitochondria, encoded by GRX5.
- glutathione disulfide + 2 H2O -> 2 glutathione + hydrogen peroxide in the mitochondrion. glutathione peroxidase, mitochondria (reversible), encoded by GRX5.
- H2O + L-asparagine -> ammonium + L-aspartate in the extracellular. L-asparaginase (EC 3.5.1.1), encoded by ASP3-1 or ASP3-2 or ASP3-3 or ASP3-4.
- cis-aconitate -> trans-aconitate in the mitochondrion. spontaneous cis-aconitate(3-) to trans-aconitate, no gene assigned.
- trans-aconitate -> cis-aconitate in the mitochondrion. spontaneous cis-aconitate(3-) to trans-aconitate (reversible), no gene assigned.
- cis-aconitate -> trans-aconitate in the cytoplasm. spontaneous cis-aconitate(3-) to trans-aconitate, no gene assigned.
- trans-aconitate -> cis-aconitate in the cytoplasm. spontaneous cis-aconitate(3-) to trans-aconitate (reversible), no gene assigned.
- H2O + zymosteryl palmitoleate -> H+ + zymosterol + palmitoleate in the cell envelope. zymosteryl ester hydrolase (16:1), cell envelope (EC 3.1.1.13), encoded by YEH2.
- H2O + zymosteryl oleate -> H+ + zymosterol + oleate in the cell envelope. zymosteryl ester hydrolase (18:1), cell envelope (EC 3.1.1.13), encoded by YEH2.
- (R)-mevalonate [extracellular] -> (R)-mevalonate [cytoplasm]. (R)-mevalonate transport, no gene assigned.
- (R)-mevalonate [cytoplasm] -> (R)-mevalonate [extracellular]. (R)-mevalonate transport (reversible), no gene assigned.
- (R,R)-2,3-butanediol [cytoplasm] -> (R,R)-2,3-butanediol [extracellular]. (R,R)-butanediol transport, no gene assigned.
- (R,R)-2,3-butanediol [extracellular] -> (R,R)-2,3-butanediol [cytoplasm]. (R,R)-butanediol transport (reversible), no gene assigned.
- 5-formyltetrahydrofolic acid [extracellular] -> 5-formyltetrahydrofolic acid [cytoplasm]. 5-formyltetrahydrofolic acid transport, no gene assigned.
- 5-formyltetrahydrofolic acid [cytoplasm] -> 5-formyltetrahydrofolic acid [extracellular]. 5-formyltetrahydrofolic acid transport (reversible), no gene assigned.
- CMP [mitochondrion] + CTP [cytoplasm] + H+ [cytoplasm] -> CMP [cytoplasm] + CTP [mitochondrion] + H+ [mitochondrion]. CTP transport, encoded by RIM2.
- CMP [mitochondrion] + CTP [cytoplasm] + 2 H+ [cytoplasm] -> CMP [cytoplasm] + CTP [mitochondrion] + 2 H+ [mitochondrion]. CTP/CMP antiport, encoded by RIM2.
- ergosterol [extracellular] -> ergosterol [cytoplasm]. ergosterol transport, encoded by PDR11 or AUS1.
- ergosterol [cytoplasm] -> ergosterol [lipid particle]. ergosterol transport, no gene assigned.
- ergosterol [lipid particle] -> ergosterol [cytoplasm]. ergosterol transport (reversible), no gene assigned.
- ergosterol [cytoplasm] -> ergosterol [cell envelope]. ergosterol transport, encoded by PDR11 or AUS1.
- ergosterol [cell envelope] -> ergosterol [cytoplasm]. ergosterol transport, encoded by PDR11 or AUS1.
- ergosterol [cytoplasm] -> ergosterol [endoplasmic reticulum membrane]. ergosterol transport, cytoplasm-ER membrane, no gene assigned.
- ergosterol [endoplasmic reticulum membrane] -> ergosterol [cytoplasm]. ergosterol transport, cytoplasm-ER membrane (reversible), no gene assigned.
- ergosterol [cytoplasm] -> ergosterol [extracellular]. ergosterol transport (reversible), encoded by PDR11 or AUS1.
- ergosterol [cytoplasm] -> ergosterol [endoplasmic reticulum]. ergosterol transport (reversible), no gene assigned.
- ergosterol [endoplasmic reticulum] -> ergosterol [cytoplasm]. ergosterol transport, no gene assigned.
- ergosterol [endoplasmic reticulum] -> ergosterol [endoplasmic reticulum membrane]. ergosterol transport, ER-ER membrane, no gene assigned.
- ergosterol [endoplasmic reticulum membrane] -> ergosterol [endoplasmic reticulum]. ergosterol transport, ER-ER membrane (reversible), no gene assigned.
- folate [extracellular] -> folate [cytoplasm]. folic acid transport, no gene assigned.
- folate [cytoplasm] -> folate [extracellular]. folic acid transport (reversible), no gene assigned.
- guanine [extracellular] + H+ [extracellular] -> guanine [cytoplasm] + H+ [cytoplasm]. guanine transport, encoded by FCY2 or FCY21.
- guanine [cytoplasm] -> guanine [mitochondrion]. guanine transport, no gene assigned.
- guanine [mitochondrion] -> guanine [cytoplasm]. guanine transport (reversible), no gene assigned.
- guanine [cytoplasm] + H+ [cytoplasm] -> guanine [extracellular] + H+ [extracellular]. guanine transport (reversible), encoded by FCY2 or FCY21.
- isopentenyl diphosphate [cytoplasm] -> isopentenyl diphosphate [mitochondrion]. isopentenyl diphosphate transport, no gene assigned.
- isopentenyl diphosphate [mitochondrion] -> isopentenyl diphosphate [cytoplasm]. isopentenyl diphosphate transport (reversible), no gene assigned.
- H+ [extracellular] + L-arginine [extracellular] -> H+ [cytoplasm] + L-arginine [cytoplasm]. L-arganine transport, encoded by CAN1 or GAP1 or ALP1.
- H+ [vacuole] + L-arginine [cytoplasm] -> H+ [cytoplasm] + L-arginine [vacuole]. L-arganine transport, encoded by YPQ1 or VBA2.
- H+ [cytoplasm] + L-arginine [cytoplasm] -> H+ [extracellular] + L-arginine [extracellular]. L-arganine transport (reversible), encoded by CAN1 or GAP1 or ALP1.
- ATP + L-arginine -> ADP + H+ + N(omega)-phospho-L-arginine in the cytoplasm. ATP:L-arginine Nomega-phosphotransferase (reversible) (EC 2.7.3.3), no gene assigned.
- ADP + H+ + N(omega)-phospho-L-arginine -> ATP + L-arginine in the cytoplasm. ATP:L-arginine Nomega-phosphotransferase (EC 2.7.3.3), no gene assigned.
- H+ [cytoplasm] + N(omega)-phospho-L-arginine [cytoplasm] -> H+ [extracellular] + N(omega)-phospho-L-arginine [extracellular]. L-arginine phosphate transport in/out via proton symport (reversible), no gene assigned.
- H+ [extracellular] + N(omega)-phospho-L-arginine [extracellular] -> H+ [cytoplasm] + N(omega)-phospho-L-arginine [cytoplasm]. L-arginine phosphate transport in/out via proton symport, no gene assigned.
- H+ [extracellular] + L-asparagine [extracellular] -> H+ [cytoplasm] + L-asparagine [cytoplasm]. L-asparagine transport, encoded by AGP1 or GNP1 or GAP1 or DIP5.
- L-asparagine [cytoplasm] -> L-asparagine [mitochondrion]. asparagine transport, encoded by GNP1.
- H+ [cytoplasm] + L-asparagine [cytoplasm] -> H+ [extracellular] + L-asparagine [extracellular]. L-asparagine transport (reversible), encoded by AGP1 or GNP1 or GAP1 or DIP5.
- H+ [vacuole] + L-aspartate [vacuole] -> H+ [cytoplasm] + L-aspartate [cytoplasm]. L-aspartate transport, encoded by AVT6.
- H+ [vacuole] + L-glutamate [vacuole] -> H+ [cytoplasm] + L-glutamate [cytoplasm]. L-glutamate transport, encoded by AVT6.
- H+ [vacuole] + L-histidine [cytoplasm] -> H+ [cytoplasm] + L-histidine [vacuole]. L-histidine transport, vacuolar, encoded by YPQ1 or VBA2 or VBA3.
- H+ [extracellular] + L-histidine [extracellular] -> H+ [cytoplasm] + L-histidine [cytoplasm]. L-histidine transport, encoded by TAT1 or HIP1 or GAP1.
- H+ [cytoplasm] + L-histidine [cytoplasm] -> H+ [extracellular] + L-histidine [extracellular]. L-histidine transport (reversible), encoded by TAT1 or HIP1 or GAP1.
- H+ [extracellular] + L-leucine [extracellular] -> H+ [cytoplasm] + L-leucine [cytoplasm]. L-leucine transport, encoded by BAP2 or TAT1 or AGP1 or BAP3 or GNP1 or GAP1.
- H+ [cytoplasm] + L-leucine [cytoplasm] -> H+ [extracellular] + L-leucine [extracellular]. L-leucine transport (reversible), encoded by BAP2 or TAT1 or AGP1 or BAP3 or GNP1 or GAP1.
- H+ [vacuole] + L-lysine [cytoplasm] -> H+ [cytoplasm] + L-lysine [vacuole]. L-lysine transport, encoded by YPQ1 or VBA2 or VBA3.
- H+ [extracellular] + L-lysine [extracellular] -> H+ [cytoplasm] + L-lysine [cytoplasm]. L-lysine transport, encoded by GAP1.
- H+ [cytoplasm] + L-lysine [cytoplasm] -> H+ [extracellular] + L-lysine [extracellular]. L-lysine transport (reversible), encoded by GAP1.
- H+ [extracellular] + L-phenylalanine [extracellular] -> H+ [cytoplasm] + L-phenylalanine [cytoplasm]. L-phenylalanine transport, encoded by BAP2 or AGP1 or BAP3 or GAP1 or TAT2.
- L-phenylalanine [cytoplasm] -> L-phenylalanine [mitochondrion]. phenylalanine transport, no gene assigned.
- H+ [cytoplasm] + L-phenylalanine [cytoplasm] -> H+ [extracellular] + L-phenylalanine [extracellular]. L-phenylalanine transport (reversible), encoded by BAP2 or AGP1 or BAP3 or GAP1 or TAT2.
- H+ [extracellular] + L-serine [extracellular] -> H+ [cytoplasm] + L-serine [cytoplasm]. L-serine transport, encoded by AGP1 or GNP1 or AGP3 or GAP1 or DIP5 or TMS1.
- L-serine [cytoplasm] -> L-serine [endoplasmic reticulum]. L-serine transport, encoded by GAP1.
- L-serine [endoplasmic reticulum] -> L-serine [cytoplasm]. L-serine transport (reversible), encoded by GAP1.
- L-serine [cytoplasm] -> L-serine [mitochondrion]. serine transport, encoded by GNP1.
- L-serine [mitochondrion] -> L-serine [cytoplasm]. serine transport (reversible), encoded by GNP1.
- L-serine [cytoplasm] -> L-serine [endoplasmic reticulum membrane]. L-serine transport, cytoplasm-ER membrane, encoded by GAP1.
- L-serine [endoplasmic reticulum membrane] -> L-serine [cytoplasm]. L-serine transport, cytoplasm-ER membrane (reversible), encoded by GAP1.
- H+ [cytoplasm] + L-serine [cytoplasm] -> H+ [extracellular] + L-serine [extracellular]. L-serine transport (reversible), encoded by AGP1 or GNP1 or AGP3 or GAP1 or DIP5 or TMS1.
- H+ [extracellular] + L-threonine [extracellular] -> H+ [cytoplasm] + L-threonine [cytoplasm]. L-threonine transport, encoded by TAT1 or AGP1 or BAP3 or GNP1 or GAP1.
- L-threonine [cytoplasm] -> L-threonine [mitochondrion]. threonine transport, encoded by GNP1.
- L-threonine [cytoplasm] -> L-threonine [vacuole]. L-threonine transport, vacuoluar, no gene assigned.
- L-threonine [vacuole] -> L-threonine [cytoplasm]. L-threonine transport, vacuoluar (reversible), no gene assigned.
- H+ [cytoplasm] + L-threonine [cytoplasm] -> H+ [extracellular] + L-threonine [extracellular]. L-threonine transport (reversible), encoded by TAT1 or AGP1 or BAP3 or GNP1 or GAP1.
- H+ [vacuole] + L-tyrosine [cytoplasm] -> H+ [cytoplasm] + L-tyrosine [vacuole]. L-tyrosine transport, encoded by VBA2.
- H+ [extracellular] + L-tyrosine [extracellular] -> H+ [cytoplasm] + L-tyrosine [cytoplasm]. L-tyrosine transport, encoded by BAP2 or TAT1 or AGP1 or BAP3 or GAP1 or TAT2.
- L-tyrosine [cytoplasm] -> L-tyrosine [mitochondrion]. tyrosine transport, no gene assigned.
- L-tyrosine [cytoplasm] -> L-tyrosine [peroxisome]. tyrosine transport, no gene assigned.
- L-tyrosine [peroxisome] -> L-tyrosine [cytoplasm]. tyrosine transport (reversible), no gene assigned.
- H+ [cytoplasm] + L-tyrosine [cytoplasm] -> H+ [extracellular] + L-tyrosine [extracellular]. L-tyrosine transport (reversible), encoded by BAP2 or TAT1 or AGP1 or BAP3 or GAP1 or TAT2.
- H+ [extracellular] + L-valine [extracellular] -> H+ [cytoplasm] + L-valine [cytoplasm]. L-valine transport, encoded by BAP2 or TAT1 or AGP1 or BAP3 or GAP1.
- L-valine [cytoplasm] -> L-valine [mitochondrion]. valine transport, no gene assigned.
- L-valine [mitochondrion] -> L-valine [cytoplasm]. valine transport (reversible), no gene assigned.
- H+ [cytoplasm] + L-valine [cytoplasm] -> H+ [extracellular] + L-valine [extracellular]. L-valine transport (reversible), encoded by BAP2 or TAT1 or AGP1 or BAP3 or GAP1.
- nicotinate [extracellular] -> nicotinate [cytoplasm]. nicotinate transport, encoded by TNA1.
- H+ [cytoplasm] + nicotinate [cytoplasm] -> H+ [mitochondrion] + nicotinate [mitochondrion]. nicotinate transport, no gene assigned.
- H+ [mitochondrion] + nicotinate [mitochondrion] -> H+ [cytoplasm] + nicotinate [cytoplasm]. nicotinate transport (reversible), no gene assigned.
- nicotinate [cytoplasm] -> nicotinate [extracellular]. nicotinate transport (reversible), encoded by TNA1.
- (R)-pantothenate [extracellular] + H+ [extracellular] -> (R)-pantothenate [cytoplasm] + H+ [cytoplasm]. pantothenate transport, encoded by FEN2.
- (R)-pantothenate [cytoplasm] + H+ [cytoplasm] -> (R)-pantothenate [extracellular] + H+ [extracellular]. pantothenate transport (reversible), encoded by FEN2.
- H+ [extracellular] + potassium [extracellular] -> H+ [cytoplasm] + potassium [cytoplasm]. potassium transport, encoded by NHX1 or TRK1.
- H+ [cytoplasm] + potassium [cytoplasm] -> H+ [extracellular] + potassium [extracellular]. potassium transport (reversible), encoded by NHX1 or TRK1.
- potassium [cytoplasm] + sodium [cytoplasm] + chloride [cytoplasm] -> sodium [vacuole] + potassium [vacuole] + chloride [vacuole]. Vacuolar cation-chloride cotransporter 1 (Vacuolar homolog of CCC family protein 1) (reversible) (EC 3.6.3.7), encoded by VHC1.
- sodium [vacuole] + potassium [vacuole] + chloride [vacuole] -> potassium [cytoplasm] + sodium [cytoplasm] + chloride [cytoplasm]. Vacuolar cation-chloride cotransporter 1 (Vacuolar homolog of CCC family protein 1) (EC 3.6.3.7), encoded by VHC1.
- chloride [cytoplasm] -> chloride [Golgi]. Anion/proton exchange transporter GEF1 (CLC protein GEF1) (ClC-A) (ClC-Y1) (Voltage-gated chloride channel) [Cleaved into: GEF1 N-terminal; GEF1 C-terminal] (reversible), encoded by GEF1.
- chloride [Golgi] -> chloride [cytoplasm]. Anion/proton exchange transporter GEF1 (CLC protein GEF1) (ClC-A) (ClC-Y1) (Voltage-gated chloride channel) [Cleaved into: GEF1 N-terminal; GEF1 C-terminal], encoded by GEF1.
- chloride [cytoplasm] -> chloride [extracellular]. chloride transport (reversible), encoded by BOR1.
- chloride [extracellular] -> chloride [cytoplasm]. chloride transport, encoded by BOR1.
- H+ [cytoplasm] + spermidine [extracellular] -> H+ [extracellular] + spermidine [cytoplasm]. spermidine transport, encoded by DUR3 or GAP1 or TPO1 or SAM3.
- H+ [vacuole] + spermidine [cytoplasm] -> H+ [cytoplasm] + spermidine [vacuole]. spermidine transport, encoded by TPO1.
- H+ [cytoplasm] + spermidine [vacuole] -> H+ [vacuole] + spermidine [cytoplasm]. spermidine transport (reversible), encoded by TPO1.
- H+ [extracellular] + spermidine [cytoplasm] -> H+ [cytoplasm] + spermidine [extracellular]. spermidine transport (reversible), encoded by DUR3 or GAP1 or TPO1 or SAM3.
- H+ [cytoplasm] + spermine [extracellular] -> H+ [extracellular] + spermine [cytoplasm]. spermine transport, encoded by TPO2 or TPO1 or TPO3.
- H+ [vacuole] + spermine [cytoplasm] -> H+ [cytoplasm] + spermine [vacuole]. spermine transport, encoded by TPO2 or TPO1 or TPO3.
- H+ [cytoplasm] + spermine [vacuole] -> H+ [vacuole] + spermine [cytoplasm]. spermine transport (reversible), encoded by TPO2 or TPO1 or TPO3.
- H+ [extracellular] + spermine [cytoplasm] -> H+ [cytoplasm] + spermine [extracellular]. spermine transport (reversible), encoded by TPO2 or TPO1 or TPO3.
- taurine [cytoplasm] -> taurine [extracellular]. taurine transport, no gene assigned.
- taurine [extracellular] -> taurine [cytoplasm]. taurine transport (reversible), no gene assigned.
- H+ [cytoplasm] + trehalose [cytoplasm] -> H+ [extracellular] + trehalose [extracellular]. trehalose transporter, encoded by MAL11.
- H+ [extracellular] + trehalose [extracellular] -> H+ [cytoplasm] + trehalose [cytoplasm]. trehalose transporter (reversible), encoded by MAL11.
- trehalose [cytoplasm] -> trehalose [vacuole]. trehalose vacuolar transport, no gene assigned.
- trehalose [vacuole] -> trehalose [cytoplasm]. trehalose vacuolar transport (reversible), no gene assigned.
- inositol phosphomannosylinositol phosphoceramide A (C24) [Golgi] -> 1.29853 inositol phosphomannosylinositol phosphoceramide backbone [Golgi] + 0.284483 C18:0 chain [cytoplasm] + 0.368644 C24:0 chain [cytoplasm]. inositol phosphomannosylinositol phosphoceramide A (C24) [Golgi] SLIME rxn, no gene assigned.
- inositol phosphomannosylinositol phosphoceramide backbone [Golgi] -> inositol phosphomannosylinositol phosphoceramide backbone [cytoplasm]. inositol phosphomannosylinositol phosphoceramide transport, no gene assigned.
- inositol phosphomannosylinositol phosphoceramide A (C26) [Golgi] -> 1.32658 inositol phosphomannosylinositol phosphoceramide backbone [Golgi] + 0.284483 C18:0 chain [cytoplasm] + 0.396698 C26:0 chain [cytoplasm]. inositol phosphomannosylinositol phosphoceramide A (C26) [Golgi] SLIME rxn, no gene assigned.
- inositol phosphomannosylinositol phosphoceramide B' (C24) [Golgi] -> 1.31453 inositol phosphomannosylinositol phosphoceramide backbone [Golgi] + 0.284483 C18:0 chain [cytoplasm] + 0.368644 C24:0 chain [cytoplasm]. inositol phosphomannosylinositol phosphoceramide B' (C24) [Golgi] SLIME rxn, no gene assigned.
- inositol phosphomannosylinositol phosphoceramide B' (C26) [Golgi] -> 1.34258 inositol phosphomannosylinositol phosphoceramide backbone [Golgi] + 0.284483 C18:0 chain [cytoplasm] + 0.396698 C26:0 chain [cytoplasm]. inositol phosphomannosylinositol phosphoceramide B' (C26) [Golgi] SLIME rxn, no gene assigned.
- inositol phosphomannosylinositol phosphoceramide B (C24) [Golgi] -> 1.31453 inositol phosphomannosylinositol phosphoceramide backbone [Golgi] + 0.284483 C18:0 chain [cytoplasm] + 0.368644 C24:0 chain [cytoplasm]. inositol phosphomannosylinositol phosphoceramide B (C24) [Golgi] SLIME rxn, no gene assigned.
- inositol phosphomannosylinositol phosphoceramide B (C26) [Golgi] -> 1.34258 inositol phosphomannosylinositol phosphoceramide backbone [Golgi] + 0.284483 C18:0 chain [cytoplasm] + 0.396698 C26:0 chain [cytoplasm]. inositol phosphomannosylinositol phosphoceramide B (C26) [Golgi] SLIME rxn, no gene assigned.
- inositol phosphomannosylinositol phosphoceramide C (C24) [Golgi] -> 1.33053 inositol phosphomannosylinositol phosphoceramide backbone [Golgi] + 0.284483 C18:0 chain [cytoplasm] + 0.368644 C24:0 chain [cytoplasm]. inositol phosphomannosylinositol phosphoceramide C (C24) [Golgi] SLIME rxn, no gene assigned.
- inositol phosphomannosylinositol phosphoceramide C (C26) [Golgi] -> 1.35858 inositol phosphomannosylinositol phosphoceramide backbone [Golgi] + 0.284483 C18:0 chain [cytoplasm] + 0.396698 C26:0 chain [cytoplasm]. inositol phosphomannosylinositol phosphoceramide C (C26) [Golgi] SLIME rxn, no gene assigned.
- inositol phosphomannosylinositol phosphoceramide D (C24) [Golgi] -> 1.34653 inositol phosphomannosylinositol phosphoceramide backbone [Golgi] + 0.284483 C18:0 chain [cytoplasm] + 0.368644 C24:0 chain [cytoplasm]. inositol phosphomannosylinositol phosphoceramide D (C24) [Golgi] SLIME rxn, no gene assigned.
- inositol phosphomannosylinositol phosphoceramide D (C26) [Golgi] -> 1.37458 inositol phosphomannosylinositol phosphoceramide backbone [Golgi] + 0.284483 C18:0 chain [cytoplasm] + 0.396698 C26:0 chain [cytoplasm]. inositol phosphomannosylinositol phosphoceramide D (C26) [Golgi] SLIME rxn, no gene assigned.
- mannosylinositol phosphorylceramide B' (C24) [Golgi] -> 1.07241 mannosylinositol phosphorylceramide backbone [Golgi] + 0.284483 C18:0 chain [cytoplasm] + 0.368644 C24:0 chain [cytoplasm]. mannosylinositol phosphorylceramide B' (C24) [Golgi] SLIME rxn, no gene assigned.
- mannosylinositol phosphorylceramide backbone [Golgi] -> mannosylinositol phosphorylceramide backbone [cytoplasm]. mannosylinositol phosphorylceramide transport, no gene assigned.
- mannosylinositol phosphorylceramide B' (C26) [Golgi] -> 1.10046 mannosylinositol phosphorylceramide backbone [Golgi] + 0.284483 C18:0 chain [cytoplasm] + 0.396698 C26:0 chain [cytoplasm]. mannosylinositol phosphorylceramide B' (C26) [Golgi] SLIME rxn, no gene assigned.
- mannosylinositol phosphorylceramide C (C24) [Golgi] -> 1.08841 mannosylinositol phosphorylceramide backbone [Golgi] + 0.284483 C18:0 chain [cytoplasm] + 0.368644 C24:0 chain [cytoplasm]. mannosylinositol phosphorylceramide C (C24) [Golgi] SLIME rxn, no gene assigned.
- mannosylinositol phosphorylceramide C (C26) [Golgi] -> 1.11646 mannosylinositol phosphorylceramide backbone [Golgi] + 0.284483 C18:0 chain [cytoplasm] + 0.396698 C26:0 chain [cytoplasm]. mannosylinositol phosphorylceramide C (C26) [Golgi] SLIME rxn, no gene assigned.
- mannosylinositol phosphorylceramide A (C24) [Golgi] -> 1.05641 mannosylinositol phosphorylceramide backbone [Golgi] + 0.284483 C18:0 chain [cytoplasm] + 0.368644 C24:0 chain [cytoplasm]. mannosylinositol phosphorylceramide A (C24) [Golgi] SLIME rxn, no gene assigned.
- mannosylinositol phosphorylceramide A (C26) [Golgi] -> 1.08446 mannosylinositol phosphorylceramide backbone [Golgi] + 0.284483 C18:0 chain [cytoplasm] + 0.396698 C26:0 chain [cytoplasm]. mannosylinositol phosphorylceramide A (C26) [Golgi] SLIME rxn, no gene assigned.
- mannosylinositol phosphorylceramide B (C24) [Golgi] -> 1.07241 mannosylinositol phosphorylceramide backbone [Golgi] + 0.284483 C18:0 chain [cytoplasm] + 0.368644 C24:0 chain [cytoplasm]. mannosylinositol phosphorylceramide B (C24) [Golgi] SLIME rxn, no gene assigned.
- mannosylinositol phosphorylceramide B (C26) [Golgi] -> 1.10046 mannosylinositol phosphorylceramide backbone [Golgi] + 0.284483 C18:0 chain [cytoplasm] + 0.396698 C26:0 chain [cytoplasm]. mannosylinositol phosphorylceramide B (C26) [Golgi] SLIME rxn, no gene assigned.
- mannosylinositol phosphorylceramide D (C24) [Golgi] -> 1.1044 mannosylinositol phosphorylceramide backbone [Golgi] + 0.284483 C18:0 chain [cytoplasm] + 0.368644 C24:0 chain [cytoplasm]. mannosylinositol phosphorylceramide D (C24) [Golgi] SLIME rxn, no gene assigned.
- mannosylinositol phosphorylceramide D (C26) [Golgi] -> 1.13246 mannosylinositol phosphorylceramide backbone [Golgi] + 0.284483 C18:0 chain [cytoplasm] + 0.396698 C26:0 chain [cytoplasm]. mannosylinositol phosphorylceramide D (C26) [Golgi] SLIME rxn, no gene assigned.
- 1-phosphatidyl-1D-myo-inositol (1-16:0, 2-16:1) -> 0.809028 1-phosphatidyl-1D-myo-inositol backbone + 0.256429 C16:0 chain + 0.254413 C16:1 chain in the cytoplasm. 1-phosphatidyl-1D-myo-inositol (1-16:0, 2-16:1) [cytoplasm] SLIME rxn, no gene assigned.
- 1-phosphatidyl-1D-myo-inositol (1-16:1, 2-16:1) -> 0.807012 1-phosphatidyl-1D-myo-inositol backbone + 0.508826 C16:1 chain in the cytoplasm. 1-phosphatidyl-1D-myo-inositol (1-16:1, 2-16:1) [cytoplasm] SLIME rxn, no gene assigned.
- 1-phosphatidyl-1D-myo-inositol (1-18:1, 2-16:1) -> 0.835066 1-phosphatidyl-1D-myo-inositol backbone + 0.254413 C16:1 chain + 0.282467 C18:1 chain in the cytoplasm. 1-phosphatidyl-1D-myo-inositol (1-18:1, 2-16:1) [cytoplasm] SLIME rxn, no gene assigned.
- 1-phosphatidyl-1D-myo-inositol (1-16:0, 2-18:1) -> 0.837082 1-phosphatidyl-1D-myo-inositol backbone + 0.256429 C16:0 chain + 0.282467 C18:1 chain in the cytoplasm. 1-phosphatidyl-1D-myo-inositol (1-16:0, 2-18:1) [cytoplasm] SLIME rxn, no gene assigned.
- 1-phosphatidyl-1D-myo-inositol (1-16:1, 2-18:1) -> 0.835066 1-phosphatidyl-1D-myo-inositol backbone + 0.254413 C16:1 chain + 0.282467 C18:1 chain in the cytoplasm. 1-phosphatidyl-1D-myo-inositol (1-16:1, 2-18:1) [cytoplasm] SLIME rxn, no gene assigned.
- 1-phosphatidyl-1D-myo-inositol (1-18:1, 2-18:1) -> 0.86312 1-phosphatidyl-1D-myo-inositol backbone + 0.564934 C18:1 chain in the cytoplasm. 1-phosphatidyl-1D-myo-inositol (1-18:1, 2-18:1) [cytoplasm] SLIME rxn, no gene assigned.
- ergosteryl palmitoleate [endoplasmic reticulum membrane] -> 0.633054 ergosterol ester backbone [endoplasmic reticulum membrane] + 0.254413 C16:1 chain [cytoplasm]. ergosteryl palmitoleate [endoplasmic reticulum membrane] SLIME rxn, no gene assigned.
- ergosterol ester backbone [endoplasmic reticulum membrane] -> ergosterol ester backbone [cytoplasm]. ergosterol ester transport, ER membrane-cytoplasm, no gene assigned.
- ergosterol ester backbone [cytoplasm] -> ergosterol ester backbone [endoplasmic reticulum membrane]. ergosterol ester transport, ER membrane-cytoplasm (reversible), no gene assigned.
- ergosteryl oleate [endoplasmic reticulum membrane] -> 0.661108 ergosterol ester backbone [endoplasmic reticulum membrane] + 0.282467 C18:1 chain [cytoplasm]. ergosteryl oleate [endoplasmic reticulum membrane] SLIME rxn, no gene assigned.
- stearate -> 0.283475 fatty acid backbone + 0.284483 C18:0 chain in the cytoplasm. stearate [cytoplasm] SLIME rxn, no gene assigned.
- phosphatidylcholine (1-16:0, 2-16:1) [endoplasmic reticulum membrane] -> 0.732035 phosphatidylcholine backbone [endoplasmic reticulum membrane] + 0.256429 C16:0 chain [cytoplasm] + 0.254413 C16:1 chain [cytoplasm]. phosphatidylcholine (1-16:0, 2-16:1) [endoplasmic reticulum membrane] SLIME rxn, no gene assigned.